Pathway: Streptomycin biosynthesis - Paenibacillus vortex
KEGG pathway pvo00521
Organism: Paenibacillus vortex (Prokaryotes > Bacteria > Bacilli > Paenibacillus)
The steps and any description are KEGG's general ones. This genome's genes are matched to them by orthology.
Class: Metabolism > Biosynthesis of other secondary metabolites

Streptomycin is an aminocyclitol-aminoglycoside antibiotic produced by Streptomyces griseus. Streptomycin consists of aminocyclitol (streptidine), 6-deoxyhexose (streptose), and N-methyl-L-glucosamine moieties, which are formed by independent biosynthetic pathways. All of the moieties are derived from D-glucose. The streptidine moiety is synthesized via myo-inositol, which is then oxidized at C-1 and transaminated to give scyllo-inosamine. After phosphorylation, the compound is transamidinated by arginine. The same procedure is repeated at the C-3 position. The streptose moiety is made from D-glucose via a dTDP-glucose pathway. The exact biosynthetic route for the N-methyl-L-glucosamine moiety is unknown, though the biosynthetic gene cluster have been proposed.

dTDP-L-Rha biosynthesis, Glc-1P => dTDP-L-Rha (module M00793, complete in this genome):
1) D-Glucose 1-phosphate => dTDP-glucose. dTTP + D-Glucose 1-phosphate <=> Diphosphate + dTDP-glucose (R02328, EC 2.7.7.24). Catalysed by glucose-1-phosphate thymidylyltransferase: PVOR_09320, PVOR_31469.
2) dTDP-glucose => dTDP-4-oxo-6-deoxy-D-glucose. dTDP-glucose <=> dTDP-4-oxo-6-deoxy-D-glucose + H2O (R06513, EC 4.2.1.46). Catalysed by dTDP-glucose 4,6-dehydratase: PVOR_31459.
3) dTDP-4-oxo-6-deoxy-D-glucose <=> dTDP-4-dehydro-beta-L-rhamnose (R06514, EC 5.1.3.13). Catalysed by dTDP-4-dehydrorhamnose 3,5-epimerase: PVOR_31464.
4) dTDP-4-dehydro-beta-L-rhamnose => dTDP-L-rhamnose. dTDP-L-rhamnose + NADP+ <=> dTDP-4-dehydro-beta-L-rhamnose + NADPH + H+ (R02777, EC 1.1.1.133). Catalysed by dTDP-4-dehydrorhamnose reductase: PVOR_31454.

Further reactions:
D-Glucose 1-phosphate <=> D-Glucose 6-phosphate (R08639, EC 5.4.2.2). Catalysed by phosphoglucomutase: PVOR_05218, PVOR_31919.
1D-myo-Inositol 3-phosphate => myo-Inositol. 1D-myo-Inositol 3-phosphate + H2O <=> myo-Inositol + Orthophosphate (R01187, EC 3.1.3.25). Catalysed by myo-inositol-1(or 4)-monophosphatase: PVOR_06670.
myo-Inositol => 2,4,6/3,5-Pentahydroxycyclohexanone. myo-Inositol + NAD+ <=> 2,4,6/3,5-Pentahydroxycyclohexanone + NADH + H+ (R01183, EC 1.1.1.18). Catalysed by myo-inositol 2-dehydrogenase / D-chiro-inositol 1-dehydrogenase: PVOR_23349.
D-Glucose => D-Glucose 6-phosphate. ATP + D-Glucose <=> ADP + D-Glucose 6-phosphate (R00299, EC 2.7.1.2). Catalysed by glucokinase: PVOR_03120, PVOR_09070, PVOR_21119.

Compounds on the reference map, across all species:
D-Glucose; D-Glucose 6-phosphate; D-Glucose 1-phosphate; myo-Inositol; Streptomycin; dTDP-4-dehydro-beta-L-rhamnose; 2,4,6/3,5-Pentahydroxycyclohexanone; dTDP-glucose; Streptidine 6-phosphate; Streptomycin 6-phosphate; 1-Amino-1-deoxy-scyllo-inositol; Dihydrostreptomycin 6-phosphate; 1-Amino-1-deoxy-scyllo-inositol 4-phosphate; 1-Guanidino-1-deoxy-scyllo-inositol 4-phosphate; 1D-1-Guanidino-3-amino-1,3-dideoxy-scyllo-inositol; dTDP-L-rhamnose; dTDP-L-dihydrostreptose; 1D-myo-Inositol 3-phosphate; 1-Guanidino-1-deoxy-scyllo-inositol; 1D-1-Guanidino-1-deoxy-3-dehydro-scyllo-inositol; O-(1->4)-alpha-L-Dihydrostreptosyl-streptidine 6-phosphate; NDP-N-methyl-L-glucosamine; N1-Amidinostreptamine 6-phosphate; dTDP-4-oxo-6-deoxy-D-glucose

Modules complete in this genome:
dTDP-L-Rha biosynthesis, Glc-1P => dTDP-L-Rha (M00793)

Related pathways:
Polyketide sugar unit biosynthesis
